# Amino acid metabolism > shikimate group amino acid biosynthesis > shikimate pathway > chorismate synthase

Organism: Oryza sativa Japonica Group
Source: MapMan bin assignment (MapMan store resource 541)

Genes assigned to this bin (1):
- LOC4332286 (chorismate synthase 2, chloroplastic)

Identifier: 4.5.1.6
Parent bin: Amino acid metabolism > shikimate group amino acid biosynthesis > shikimate pathway
